Nutrient uptake > metal homeostasis > iron > iron storage > non-haem ferritin
Lotus japonicus, MapMan bin assignment (PLAZA 5.0)

Identifier: 25.4.2.4.1
Parent bin: Nutrient uptake > metal homeostasis > iron > iron storage

Genes assigned to this bin (4):
Lj1g0019653, Lj6g0027116, Lj3g0027522, LjContig00357g0001337
